# D-Amino acid metabolism - Parasedimentitalea marina
KEGG pathway sedi00470
Organism: Parasedimentitalea marina (Prokaryotes > Bacteria > Alphaproteobacteria > Parasedimentitalea)
Derived from the reference map by orthology, which does not show that the pathway is active here.
Class: Metabolism > Metabolism of other amino acids

Reactions
  2,5-Dioxopentanoate => 2-Oxoglutarate. 2,5-Dioxopentanoate + NADP+ + H2O <=> 2-Oxoglutarate + NADPH + H+ (R00264, EC 1.2.1.26). Catalysed by 2,5-dioxopentanoate dehydrogenase: EBB79_21420.
  D-Arginine => 5-Guanidino-2-oxopentanoate. D-Arginine + Acceptor + H2O <=> 5-Guanidino-2-oxopentanoate + Ammonia + Reduced acceptor (R11018, EC 1.4.99.6). Catalysed by D-arginine dehydrogenase: EBB79_17360.
  D-Ornithine <=> 5-Amino-2-oxopentanoic acid. D-Ornithine + 2-Oxo acid <=> 5-Amino-2-oxopentanoic acid + D-Amino acid (R02459, EC 2.6.1.21). Catalysed by D-alanine transaminase: EBB79_18435.
  D-Arginine <=> 5-Guanidino-2-oxopentanoate. D-Arginine + 2-Oxo acid <=> 5-Guanidino-2-oxopentanoate + D-Amino acid (R02924, EC 2.6.1.21). Catalysed by D-alanine transaminase: EBB79_18435.
  L-Arginine <=> D-Arginine (R00567, EC 5.1.1.10). Catalysed by amino-acid racemase: alr (EBB79_23800).
  L-Alanine <=> D-Alanine (R00401, EC 5.1.1.1). Catalysed by alanine racemase: alr (EBB79_06860).
  D-Alanine <=> Pyruvate. D-Alanine + 2-Oxoglutarate <=> Pyruvate + D-Glutamate (R01148, EC 2.6.1.21). Catalysed by D-alanine transaminase: EBB79_18435.
  D-Alanine => D-Alanyl-D-alanine. ATP + 2 D-Alanine <=> ADP + Orthophosphate + D-Alanyl-D-alanine (R01150, EC 6.3.2.4). Catalysed by D-alanine-D-alanine ligase: EBB79_06200.
  D-Alanine <=> Pyruvate. D-Amino acid + Pyruvate <=> 2-Oxo acid + D-Alanine (R01344, EC 2.6.1.21). Catalysed by D-alanine transaminase: EBB79_18435.
  L-Aspartate <=> D-Aspartate (R00491, EC 5.1.1.13). Catalysed by aspartate racemase: EBB79_00855, EBB79_06265.
  L-Glutamine <=> D-Glutamine (R00579, EC 5.1.1.10). Catalysed by amino-acid racemase: alr.
  D-Glutamine => D-Glutamate. D-Glutamine + H2O <=> D-Glutamate + Ammonia (R01579, EC 3.5.1.2). Catalysed by phosphoribosylformylglycinamidine synthase subunit PurQ / glutaminase: purQ (EBB79_11685).
  D-Glutamate => UDP-N-acetylmuramoyl-L-alanyl-D-glutamate. ATP + UDP-N-acetylmuramoyl-L-alanine + D-Glutamate <=> ADP + Orthophosphate + UDP-N-acetylmuramoyl-L-alanyl-D-glutamate (R02783, EC 6.3.2.9). Catalysed by UDP-N-acetylmuramoylalanine--D-glutamate ligase: EBB79_06155.
  D-Glutamate => N-Acetyl-D-glutamate. D-Glutamate + Acetyl-CoA <=> N-Acetyl-D-glutamate + CoA (R13096, EC 2.3.1.-). Catalysed by D-glutamate N-acetyltransferase: EBB79_18445.
  N-Acetyl-D-glutamate <=> N-Acetyl-L-glutamate (R13097, EC 5.1.1.25). Catalysed by L-Ala-D/L-Glu epimerase / N-acetyl-D-glutamate racemase: EBB79_18440.
  L-Glutamate <=> D-Glutamate (R00260, EC 5.1.1.3). Catalysed by glutamate racemase: EBB79_09775.
  L-Serine <=> D-Serine (R00589, EC 5.1.1.10). Catalysed by amino-acid racemase: alr.
  L-Ornithine <=> D-Ornithine (R00672, EC 5.1.1.10). Catalysed by amino-acid racemase: alr.
  D-Phenylalanine => Phenylpyruvate. D-Phenylalanine + H2O + Quinone <=> Phenylpyruvate + Ammonia + Hydroquinone (R01374, EC 1.4.5.1). Catalysed by D-amino-acid dehydrogenase: EBB79_23970.
  D-Phenylalanine <=> Phenylpyruvate. D-Phenylalanine + 2-Oxoglutarate <=> Phenylpyruvate + D-Glutamate (R01582, EC 2.6.1.21). Catalysed by D-alanine transaminase: EBB79_18435.
  L-Cysteine <=> D-Cysteine (R00903, EC 5.1.1.10). Catalysed by amino-acid racemase: alr.
  LL-2,6-Diaminoheptanedioate <=> meso-2,6-Diaminoheptanedioate (R02735, EC 5.1.1.7). Catalysed by diaminopimelate epimerase: EBB79_19990.
  meso-2,6-Diaminoheptanedioate => L-Lysine. meso-2,6-Diaminoheptanedioate <=> L-Lysine + CO2 (R00451, EC 4.1.1.20). Catalysed by diaminopimelate decarboxylase: lysA (EBB79_02135).
  L-Lysine <=> D-Lysine (R00460, EC 5.1.1.10). Catalysed by amino-acid racemase: alr.
  D-Lysine => 6-Amino-2-oxohexanoate. D-Lysine + 2-Oxo acid <=> 6-Amino-2-oxohexanoate + D-Amino acid (R02851, EC 2.6.1.21). Catalysed by D-alanine transaminase: EBB79_18435.
